Pathway: DNA replication - Nodularia spumigena
KEGG pathway nsp03030
Organism: Nodularia spumigena (Prokaryotes > Bacteria > Cyanobacteriota > Nodularia)
Genes are placed on KEGG's reference pathway by orthology. The organism may not use every step.
Class: Genetic Information Processing > Replication and repair

Genes
* dnaE (BMF81_01706): DNA polymerase III subunit alpha [K02337; EC 2.7.7.7]
* dnaX (BMF81_04617): DNA polymerase III subunit gamma/tau [K02343; EC 2.7.7.7]
* holB (BMF81_00717): DNA polymerase III subunit delta' [K02341; EC 2.7.7.7]
* holA (BMF81_02652): DNA polymerase III subunit delta [K02340; EC 2.7.7.7]
* ssb (BMF81_03897): single-stranded DNA-binding protein [K03111]
* ligA (BMF81_00795): DNA ligase [K01972; EC 6.5.1.2]
